Organism: Glaciecola punicea ACAM 611. Proteins placed by automatic annotation (unreviewed entries).

Sub-pathway: prephenate from chorismate
Step 1 of 1: chorismate mutase (EC 5.4.99.5); prephenate dehydratase (EC 4.2.1.51). Genes: pheA (GPUN_1555, H5TBJ8)
  chorismate = prephenate [RHEA:13897]
  prephenate + H(+) = 3-phenylpyruvate + CO2 + H2O [RHEA:21648]

Pathway: prephenate biosynthesis (metabolic intermediate biosynthesis) in Glaciecola punicea ACAM 611.
